A KEGG organism pathway
Organism: Colossoma macropomum (tambaqui) (Eukaryotes > Animals > Fishes > Characiformes)
Genes are placed on KEGG's reference pathway by orthology. The organism may not use every step.

Reaction sequence 1
Step 1: Propanoyl-CoA => (S)-Methylmalonyl-CoA. ATP + Propanoyl-CoA + HCO3- <=> ADP + Orthophosphate + (S)-Methylmalonyl-CoA (R01859, EC 6.4.1.3). Catalysed by propionyl-CoA carboxylase alpha subunit: pcca (118804346); propionyl-CoA carboxylase beta subunit: pccb (118804794).
Step 2: (S)-Methylmalonyl-CoA <=> (R)-Methylmalonyl-CoA. (R)-Methylmalonyl-CoA <=> (S)-Methylmalonyl-CoA (R02765, EC 5.1.99.1). Catalysed by methylmalonyl-CoA/ethylmalonyl-CoA epimerase: mcee (118817590).
Step 3: (R)-Methylmalonyl-CoA <=> Succinyl-CoA (R00833, EC 5.4.99.2). Catalysed by methylmalonyl-CoA mutase: mut (118815550).

Reaction sequence 2 (genes listed for only part of it)
Step 1: Propanoyl-CoA <=> Propenoyl-CoA. Electron-transferring flavoprotein + Propanoyl-CoA <=> Reduced electron-transferring flavoprotein + Propenoyl-CoA (R04432, EC 1.3.8.1). Catalysed by butyryl-CoA dehydrogenase: acads (118824513). Alternatively: Propanoyl-CoA + Oxygen <=> Propenoyl-CoA + Hydrogen peroxide (R12356, EC 1.3.3.6). Catalysed by acyl-CoA oxidase: acox1 (118807945), acox3 (118825640).
Step 2: Propenoyl-CoA <=> 3-Hydroxypropionyl-CoA. 3-Hydroxypropionyl-CoA <=> Propenoyl-CoA + H2O (R03045, EC 4.2.1.17). Catalysed by enoyl-CoA hydratase: echs1 (118810700); enoyl-CoA hydratase / 3-hydroxyacyl-CoA dehydrogenase / 3,2-trans-enoyl-CoA isomerase: ehhadh (118811897); enoyl-CoA hydratase / long-chain 3-hydroxyacyl-CoA dehydrogenase: hadhaa (118815199), hadhab (118824197).
Step 3: 3-Hydroxypropionyl-CoA => 3-Hydroxypropanoate. 3-Hydroxypropanoate + CoA <=> 3-Hydroxypropionyl-CoA + H2O (R03158, EC 3.1.2.4). Catalysed by 3-hydroxyisobutyryl-CoA hydrolase: hibch (118807868).
Step 4: 3-Hydroxypropanoate <=> 3-Oxopropanoate. Reaction R01608. No gene is listed for this step.
Step 5: 3-Oxopropanoate => Acetyl-CoA. 3-Oxopropanoate + CoA + NAD+ <=> Acetyl-CoA + CO2 + NADH + H+ (R00705, EC 1.2.1.18, 1.2.1.27). Catalysed by malonate-semialdehyde dehydrogenase (acetylating) / methylmalonate-semialdehyde dehydrogenase: aldh6a1 (118823386). Alternatively: 3-Oxopropanoate + CoA + NADP+ <=> Acetyl-CoA + CO2 + NADPH + H+ (R00706, EC 1.2.1.18). Catalysed by malonate-semialdehyde dehydrogenase (acetylating) / methylmalonate-semialdehyde dehydrogenase: aldh6a1.

Further reactions
* Propanoyl-CoA <=> Propionyladenylate. Propionyladenylate + CoA <=> AMP + Propanoyl-CoA (R00926, EC 6.2.1.1, 6.2.1.17). Catalysed by acetyl-CoA synthetase: acss2l (118797442), acss2 (118822044), acss1 (118823790); propionyl-CoA synthetase: acss3 (118812313).
* Propionyladenylate <=> Propanoate. ATP + Propanoate <=> Diphosphate + Propionyladenylate (R01354, EC 6.2.1.1, 6.2.1.17). Catalysed by acetyl-CoA synthetase: acss2l, acss2, acss1; propionyl-CoA synthetase: acss3.
* Thiamin diphosphate + 2-Oxobutanoate => 2-(alpha-Hydroxypropyl)thiamine diphosphate. 2-Oxobutanoate + Thiamin diphosphate <=> 2-(alpha-Hydroxypropyl)thiamine diphosphate + CO2 (R10996, EC 1.2.4.4). Catalysed by 2-oxoisovalerate dehydrogenase E1 component subunit alpha: bckdha (118818076); 2-oxoisovalerate dehydrogenase E1 component subunit beta: bckdhb (118820051).
* 2-(alpha-Hydroxypropyl)thiamine diphosphate + Enzyme N6-(lipoyl)lysine <=> Enzyme N6-(S-propyldihydrolipoyl)lysine + Thiamin diphosphate (R10997, EC 1.2.4.4). Catalysed by 2-oxoisovalerate dehydrogenase E1 component subunit alpha: bckdha; 2-oxoisovalerate dehydrogenase E1 component subunit beta: bckdhb.
* Enzyme N6-(S-propyldihydrolipoyl)lysine => Enzyme N6-(dihydrolipoyl)lysine + Propanoyl-CoA. Propanoyl-CoA + Enzyme N6-(dihydrolipoyl)lysine <=> CoA + Enzyme N6-(S-propyldihydrolipoyl)lysine (R10998, EC 2.3.1.168). Catalysed by 2-oxoisovalerate dehydrogenase E2 component (dihydrolipoyl transacylase): dbt (118819355), 118825917.
* Enzyme N6-(dihydrolipoyl)lysine => Enzyme N6-(lipoyl)lysine. Enzyme N6-(dihydrolipoyl)lysine + NAD+ <=> Enzyme N6-(lipoyl)lysine + NADH + H+ (R07618, EC 1.8.1.4). Catalysed by dihydrolipoyl dehydrogenase: dldh (118811721).
* beta-Alanine <=> 3-Oxopropanoate. beta-Alanine + 2-Oxoglutarate <=> 3-Oxopropanoate + L-Glutamate (R00908, EC 2.6.1.19). Catalysed by 4-aminobutyrate aminotransferase / (S)-3-amino-2-methylpropionate transaminase: abat (118820996).
* Acetyl-CoA => Malonyl-CoA. ATP + Acetyl-CoA + HCO3- <=> ADP + Orthophosphate + Malonyl-CoA (R00742, EC 6.4.1.2). Catalysed by acetyl-CoA carboxylase / biotin carboxylase 2: acacb (118827132); acetyl-CoA carboxylase / biotin carboxylase 1: acaca (118814658).
* Malonyl-CoA => Acetyl-CoA. Malonyl-CoA <=> Acetyl-CoA + CO2 (R00233, EC 4.1.1.9). Catalysed by malonyl-CoA decarboxylase: mlycd (118817755).
* (S)-Methylmalonyl-CoA => Propanoyl-CoA. (S)-Methylmalonyl-CoA <=> Propanoyl-CoA + CO2 (R00923, EC 4.1.1.-). Catalysed by ethylmalonyl-CoA/methylmalonyl-CoA decarboxylase: echdc1 (118820087).
* (S)-Methylmalonate semialdehyde => Propanoyl-CoA. (S)-Methylmalonate semialdehyde + CoA + NAD+ <=> Propanoyl-CoA + CO2 + NADH + H+ (R00935, EC 1.2.1.27). Catalysed by malonate-semialdehyde dehydrogenase (acetylating) / methylmalonate-semialdehyde dehydrogenase: aldh6a1.
* Succinate <=> Succinyl-CoA. GTP + Succinate + CoA <=> GDP + Orthophosphate + Succinyl-CoA (R00432, EC 6.2.1.4). Catalysed by succinyl-CoA synthetase alpha subunit: suclg1 (118816626); succinyl-CoA synthetase beta subunit: suclg2 (118799387), sucla2 (118807830).
* 2-Hydroxybutanoic acid <=> 2-Oxobutanoate. 2-Hydroxybutanoic acid + NAD+ <=> 2-Oxobutanoate + NADH + H+ (R01000, EC 1.1.1.27). Catalysed by L-lactate dehydrogenase: ldha (118811528), ldhbb (118811611), ldhba (118812621).

The pathway described above: Propanoate metabolism - Colossoma macropomum (tambaqui)
KEGG pathway cmao00640
Class: Metabolism > Carbohydrate metabolism

Modules complete in this genome
* Propanoyl-CoA metabolism, propanoyl-CoA => succinyl-CoA (M00741)
